npbwr2a
Organism: Danio rerio

Ligands in cell-cell communication lists:
- npb: listed by ConnectomeDB2025; inferred from the human pair; PMID 12118011, 12401809, 12130646